Organism: Granulicella rosea. Proteins placed by automatic annotation (unreviewed entries).

Sub-pathway: ADP-L-glycero-beta-D-manno-heptose from D-glycero-beta-D-manno-heptose 7-phosphate
Step 3 of 4: D-glycero-beta-D-manno-heptose 1-phosphate adenylyltransferase (EC 2.7.7.70); D-glycero-beta-D-manno-heptose-7-phosphate kinase (EC 2.7.1.167). Genes: hldE (SAMN05421770_10913, A0A239M237)
  D-glycero-beta-D-manno-heptose 1-phosphate + ATP + H(+) = ADP-D-glycero-beta-D-manno-heptose + diphosphate [RHEA:27465]
  D-glycero-beta-D-manno-heptose 7-phosphate + ATP = D-glycero-beta-D-manno-heptose 1,7-bisphosphate + ADP + H(+) [RHEA:27473]

Pathway: ADP-L-glycero-beta-D-manno-heptose biosynthesis (nucleotide-sugar biosynthesis) in Granulicella rosea.
